AMP biosynthesis via salvage pathway in Ectopseudomonas guguanensis

Class: Purine metabolism. Proteins placed by automatic annotation (unreviewed entries).

Sub-pathway: AMP from ADP
Step 1 of 1: adenylate kinase (EC 2.7.4.3). Genes: adk (SAMN05216213_109178, A0A1H0X5B8)
  AMP + ATP = 2 ADP [RHEA:12973]

Sub-pathway: AMP from adenine
Step 1 of 1: adenine phosphoribosyltransferase (EC 2.4.2.7). Genes: apt (SAMN05216213_103144, A0A1H0QZJ2)
  AMP + diphosphate = 5-phospho-alpha-D-ribose 1-diphosphate + adenine [RHEA:16609]
